# Leifsonia sp. 157MF

Carbohydrate-active enzymes of this genome, by CAZy family (locus or protein name [GenBank protein]).
Taxonomy ID: 1798222
Lineage: cellular organisms; Bacteria; Bacillati; Actinomycetota; Actinomycetes; Micrococcales; Microbacteriaceae; Leifsonia; unclassified Leifsonia
Glycoside Hydrolases (GH) in 89 proteins; GlycosylTransferases (GT) in 47 proteins; Polysaccharide Lyases (PL) in 2 proteins; Carbohydrate Esterases (CE) in 6 proteins; Carbohydrate-Binding Modules (CBM) in 23 proteins

GH1 (5): SAMN04515683_2892 [SDK26832.1]; SAMN04515683_3612 [SDK48798.1]; SAMN04515683_3592 [SDK48066.1]; SAMN04515683_3404 [SDK42413.1]; SAMN04515683_2248 [SDK08110.1]
GH2 (4): SAMN04515683_3016 [SDK30363.1]; SAMN04515683_2645 [SDK19840.1]; SAMN04515683_2246 [SDK08029.1]; SAMN04515683_2180 [SDK05876.1]
GH3 (6): SAMN04515683_1062 [SDJ72035.1]; SAMN04515683_0919 [SDJ68339.1]; SAMN04515683_3165 [SDK34756.1]; SAMN04515683_3920 [SDK59029.1]; SAMN04515683_1982 [SDJ99877.1]; SAMN04515683_2581 [SDK17768.1]
GH4 (2): SAMN04515683_2977 [SDK29202.1]; SAMN04515683_0365 [SDJ53624.1]
GH5 (3): SAMN04515683_3551 [SDK46852.1]; SAMN04515683_1603 [SDJ88705.1]; SAMN04515683_3596 [SDK48195.1]
GH6 (1): SAMN04515683_3390 [SDK41940.1]
GH9 (1): SAMN04515683_3872 [SDK57497.1]
GH13 (9): SAMN04515683_3480 [SDK44867.1]; SAMN04515683_0293 [SDJ51552.1]; SAMN04515683_3373 [SDK41336.1]; SAMN04515683_0915 [SDJ68237.1]; SAMN04515683_3525 [SDK46152.1]; SAMN04515683_1207 [SDJ75977.1]; SAMN04515683_3701 [SDK51725.1]; SAMN04515683_0789 [SDJ65164.1]; SAMN04515683_3004 [SDK29951.1]
GH15 (3): SAMN04515683_0620 [SDJ60724.1]; SAMN04515683_3368 [SDK41169.1]; SAMN04515683_0634 [SDJ61129.1]
GH16 (1): SAMN04515683_2692 [SDK21276.1]
GH18+CBM5+CBM5 (1): SAMN04515683_0251 [SDJ50338.1]
GH20 (1): SAMN04515683_1961 [SDJ99242.1]
GH26 (1): SAMN04515683_2651 [SDK20020.1]
GH27 (1): SAMN04515683_3748 [SDK53308.1]
GH29 (3): SAMN04515683_3737 [SDK52903.1]; SAMN04515683_3738 [SDK52941.1]; SAMN04515683_3429 [SDK43166.1]
GH31 (1): SAMN04515683_3934 [SDK59418.1]
GH32 (1): SAMN04515683_0262 [SDJ50636.1]
GH35 (2): SAMN04515683_3436 [SDK43388.1]; SAMN04515683_2582 [SDK17791.1]
GH36 (2): SAMN04515683_3749 [SDK53341.1]; SAMN04515683_3696 [SDK51583.1]
GH38 (2): SAMN04515683_3817 [SDK55788.1]; SAMN04515683_2990 [SDK29555.1]
GH39 (1): SAMN04515683_3432 [SDK43264.1]
GH39+CBM35+CBM35 (1): SAMN04515683_1935 [SDJ98491.1]
GH39+CBM35+CBM35+CBM35 (1): SAMN04515683_3695 [SDK51558.1]
GH42 (3): SAMN04515683_2235 [SDK07653.1]; SAMN04515683_3670 [SDK50742.1]; SAMN04515683_3674 [SDK50878.1]
GH43 (3): SAMN04515683_0505 [SDJ57592.1]; SAMN04515683_2640 [SDK19681.1]; SAMN04515683_2639 [SDK19647.1]
GH43+CBM91 (1): SAMN04515683_2234 [SDK07616.1]
GH51 (1): SAMN04515683_3050 [SDK31487.1]
GH63 (1): SAMN04515683_3653 [SDK50116.1]
GH78 (2): SAMN04515683_0283 [SDJ51249.1]; SAMN04515683_2247 [SDK08071.1]
GH84 (1): SAMN04515683_3013 [SDK30261.1]
GH93+CBM13+CBM13 (1): SAMN04515683_2175 [SDK05672.1]
GH93+CBM35+CBM13 (1): SAMN04515683_3611 [SDK48759.1]
GH95 (1): SAMN04515683_3750 [SDK53378.1]
GH116 (1): SAMN04515683_2183 [SDK05958.1]
GH127 (1): SAMN04515683_3654 [SDK50153.1]
GH130 (3): SAMN04515683_3563 [SDK47187.1]; SAMN04515683_0625 [SDJ60880.1]; SAMN04515683_0624 [SDJ60848.1]
GH141+CBM108 (1): SAMN04515683_3408 [SDK42532.1]
GH172 (2): SAMN04515683_3721 [SDK52391.1]; SAMN04515683_2186 [SDK06041.1]
GH176 (1): SAMN04515683_2541 [SDK16619.1]
GH183 (1): SAMN04515683_2193 [SDK06270.1]
GH183+CBMnc (1): SAMN04515683_2188 [SDK06098.1]
GHnc (4): SAMN04515683_3726 [SDK52557.1]; SAMN04515683_0780 [SDJ64929.1]; SAMN04515683_0261 [SDJ50608.1]; SAMN04515683_2989 [SDK29526.1]
GT1 (1): SAMN04515683_1716 [SDJ91949.1]
GT2 (17): SAMN04515683_3294 [SDK38964.1]; SAMN04515683_2652 [SDK20059.1]; SAMN04515683_2828 [SDK25243.1]; SAMN04515683_2605 [SDK18512.1]; SAMN04515683_0118 [SDJ46456.1]; SAMN04515683_1136 [SDJ74104.1]; SAMN04515683_1038 [SDJ71381.1]; SAMN04515683_0565 [SDJ59274.1]; SAMN04515683_2400 [SDK12581.1]; SAMN04515683_2401 [SDK12598.1]; SAMN04515683_0117 [SDJ46431.1]; SAMN04515683_0104 [SDJ45987.1]; SAMN04515683_3587 [SDK47897.1]; SAMN04515683_0250 [SDJ50305.1]; SAMN04515683_0113 [SDJ46315.1]; SAMN04515683_0496 [SDJ57337.1]; SAMN04515683_0172 [SDJ48029.1]
GT2+GTnc (1): SAMN04515683_0112 [SDJ46282.1]
GT4 (11): SAMN04515683_2394 [SDK12412.1]; SAMN04515683_2399 [SDK12555.1]; SAMN04515683_0100 [SDJ45847.1]; SAMN04515683_1212 [SDJ76101.1]; SAMN04515683_1723 [SDJ92132.1]; SAMN04515683_2971 [SDK29027.1]; SAMN04515683_0097 [SDJ45687.1]; SAMN04515683_1035 [SDJ71328.1]; SAMN04515683_2404 [SDK12671.1]; SAMN04515683_0063 [SDJ44679.1]; SAMN04515683_1205 [SDJ75935.1]
GT20 (1): SAMN04515683_0643 [SDJ61373.1]
GT28 (1): SAMN04515683_1456 [SDJ83776.1]
GT35 (1): SAMN04515683_0790 [SDJ65190.1]
GT39 (1): SAMN04515683_1734 [SDJ92428.1]
GT51 (3): SAMN04515683_3982 [SDK60858.1]; SAMN04515683_3483 [SDK44972.1]; SAMN04515683_0339 [SDJ52858.1]
GT83 (1): SAMN04515683_2389 [SDK12263.1]
GT94 (1): SAMN04515683_2403 [SDK12643.1]
GT119 (2): SAMN04515683_1457 [SDJ83817.1]; SAMN04515683_3158 [SDK34570.1]
GTnc (5): SAMN04515683_0103 [SDJ45950.1]; SAMN04515683_0107 [SDJ46116.1]; SAMN04515683_0318 [SDJ52272.1]; SAMN04515683_0130 [SDJ46861.1]; SAMN04515683_0567 [SDJ59324.1]
PL8+CBM32+CBM32+CBM32+CBM5+CBM5+CBM5 (1): SAMN04515683_3564 [SDK47213.1]
PL33 (1): SAMN04515683_2790 [SDK24270.1]
CE5 (1): SAMN04515683_1997 [SDK00345.1]
CE7 (2): SAMN04515683_3747 [SDK53270.1]; SAMN04515683_3925 [SDK59175.1]
CE9 (2): SAMN04515683_1971 [SDJ99533.1]; SAMN04515683_1979 [SDJ99761.1]
CE14 (1): SAMN04515683_1653 [SDJ90233.1]
CBM13+CBM13 (1): SAMN04515683_3001 [SDK29864.1]
CBM13+CBM13+CBM47 (1): SAMN04515683_2425 [SDK13203.1]
CBM13+CBM13+CBM92 (1): SAMN04515683_1724 [SDJ92159.1]
CBM32+CBM32+CBM32+GH5+CBM32 (1): SAMN04515683_3591 [SDK48031.1]
CBM48+GH13 (4): SAMN04515683_3370 [SDK41231.1]; SAMN04515683_3372 [SDK41303.1]; SAMN04515683_0793 [SDJ65269.1]; SAMN04515683_0788 [SDJ65139.1]
CBM50+CBM50+GH184 (1): SAMN04515683_1470 [SDJ84260.1]
CBM92 (1): SAMN04515683_2675 [SDK20773.1]